# Cyanoamino acid metabolism - Stratiformator vulcanicus
KEGG pathway svp00460
Organism: Stratiformator vulcanicus (Prokaryotes > Bacteria > Planctomycetota > Stratiformator)
The steps and any description are KEGG's general ones. This genome's genes are matched to them by orthology.
Only part of this genome's gene assignments is listed here.
Class: Metabolism > Metabolism of other amino acids

Reactions:
* 3-Cyano-L-alanine => gamma-Glutamyl-beta-cyanoalanine. 3-Cyano-L-alanine + L-Glutamate <=> gamma-Glutamyl-beta-cyanoalanine + H2O (R03970, EC 2.3.2.2). Catalysed by gamma-glutamyltranspeptidase / glutathione hydrolase: ggt (Pan189_04360).
* 3-Aminopropiononitrile => gamma-Glutamyl-beta-aminopropiononitrile. 3-Aminopropiononitrile + L-Glutamate <=> gamma-Glutamyl-beta-aminopropiononitrile + H2O (R03971, EC 2.3.2.2). Catalysed by gamma-glutamyltranspeptidase / glutathione hydrolase: ggt.
* Glycine <=> L-Serine. 5,10-Methylenetetrahydrofolate + Glycine + H2O <=> Tetrahydrofolate + L-Serine (R00945, EC 2.1.2.1). Catalysed by glycine hydroxymethyltransferase: glyA (Pan189_35980).
